# Protein biosynthesis > organelle machinery > plastidial ribosome > large ribosomal subunit proteome > component psRPL14

Organism: Lupinus albus
Source: MapMan bin assignment (PLAZA 5.0)

Genes assigned to this bin (2):
- Lalb_Chr03g0039331
- Lalb_Chr25g0283381

Identifier: 17.7.2.1.12
Parent bin: Protein biosynthesis > organelle machinery > plastidial ribosome > large ribosomal subunit proteome
